A KEGG organism pathway
Organism: Blastococcus brunescens (Prokaryotes > Bacteria > Actinomycetota > Blastococcus)
Projected from a reference pathway through KEGG orthologs, so not all of it need apply to this organism.

## Reactions
Acetyl-CoA => Malonyl-CoA. ATP + Acetyl-CoA + HCO3- <=> ADP + Orthophosphate + Malonyl-CoA (R00742, EC 6.4.1.2). Catalysed by acetyl-CoA/propionyl-CoA/long-chain acyl-CoA carboxylase, biotin carboxylase, biotin carboxyl carrier protein: U6N30_24165.
Malonyl-CoA + Acyl-carrier protein => Malonyl-[acyl-carrier protein]. Malonyl-CoA + Acyl-carrier protein <=> CoA + Malonyl-[acyl-carrier protein] (R01626, EC 2.3.1.39). Catalysed by [acyl-carrier-protein] S-malonyltransferase: U6N30_09540.
Long-chain trans-2-enoyl-[acyl-carrier protein] => Long-chain acyl-[acyl-carrier protein]. Long-chain acyl-[acyl-carrier protein] + NAD+ <=> Long-chain trans-2-enoyl-[acyl-carrier protein] + NADH + H+ (R13261, EC 1.3.1.118). Catalysed by meromycolic acid enoyl-[acyl-carrier protein] reductase: fabI (U6N30_16770).
Very-long-chain trans-2-enoyl-[acyl-carrier protein] => Very-long-chain acyl-[acyl-carrier protein]. Very-long-chain acyl-[acyl-carrier protein] + NAD+ <=> Very-long-chain trans-2-enoyl-[acyl-carrier protein] + NADH + H+ (R13265, EC 1.3.1.118). Catalysed by meromycolic acid enoyl-[acyl-carrier protein] reductase: fabI.
Ultra-long-chain mono-unsaturated trans-2-enoyl-[acyl-carrier protein] => Ultra-long-chain mono-unsaturated acyl-[acyl-carrier protein]. Ultra-long-chain mono-unsaturated acyl-[acyl-carrier protein] + NAD+ <=> Ultra-long-chain mono-unsaturated trans-2-enoyl-[acyl-carrier protein] + NADH + H+ (R13269, EC 1.3.1.118). Catalysed by meromycolic acid enoyl-[acyl-carrier protein] reductase: fabI.
Ultra-long-chain di-unsaturated trans-2-enoyl-[acyl-carrier protein] => Ultra-long-chain di-unsaturated acyl-[acyl-carrier protein]. Ultra-long-chain di-unsaturated acyl-[acyl-carrier protein] + NAD+ <=> Ultra-long-chain di-unsaturated trans-2-enoyl-[acyl-carrier protein] + NADH + H+ (R13273, EC 1.3.1.118). Catalysed by meromycolic acid enoyl-[acyl-carrier protein] reductase: fabI.
Very-long-chain acyl-CoA => Very-long-chain alpha-carboxyacyl-CoA. ATP + Very-long-chain acyl-CoA + HCO3- <=> ADP + Orthophosphate + Very-long-chain alpha-carboxyacyl-CoA (R13256, EC 6.4.1.-). Catalysed by acetyl-CoA/propionyl-CoA/long-chain acyl-CoA carboxylase, biotin carboxylase, biotin carboxyl carrier protein: U6N30_24165; acyl-CoA carboxylase epsilon subunit: U6N30_24150.

## Other genes on the map
U6N30_29080: acyl-ACP desaturase [K03921; EC 1.14.19.2, 1.14.19.11, 1.14.19.26]

The pathway described above: Mycolic acid biosynthesis - Blastococcus brunescens
KEGG pathway bbrg00074
Class: Metabolism > Lipid metabolism
